CDP-diacylglycerol biosynthesis in Peptoniphilus duerdenii ATCC BAA-1640

Class: Phospholipid metabolism. Proteins placed by automatic annotation (unreviewed entries).

Sub-pathway: CDP-diacylglycerol from sn-glycerol 3-phosphate
Step 3 of 3: phosphatidate cytidylyltransferase (EC 2.7.7.41). Genes: cdsA (HMPREF9225_1233, E0NM44)
  a 1,2-diacyl-sn-glycero-3-phosphate + CTP + H(+) = a CDP-1,2-diacyl-sn-glycerol + diphosphate [RHEA:16229]
